Butanoate metabolism - Marixanthomonas sp. SCSIO 43207
KEGG pathway marx00650
Organism: Marixanthomonas sp. SCSIO 43207 (Prokaryotes > Bacteria > Bacteroidota > Marixanthomonas)
Genes are placed on KEGG's reference pathway by orthology. The organism may not use every step.
Class: Metabolism > Carbohydrate metabolism

[Reactions]
  Acetyl-CoA <=> Acetoacetyl-CoA. 2 Acetyl-CoA <=> CoA + Acetoacetyl-CoA (R00238, EC 2.3.1.9). Catalysed by acetyl-CoA C-acetyltransferase: INR76_11150.
  (S)-3-Hydroxy-3-methylglutaryl-CoA => Acetoacetate + Acetyl-CoA. (S)-3-Hydroxy-3-methylglutaryl-CoA <=> Acetyl-CoA + Acetoacetate (R01360, EC 4.1.3.4). Catalysed by hydroxymethylglutaryl-CoA lyase: INR76_13025.
  Succinate semialdehyde => Succinate. Succinate semialdehyde + NAD+ + H2O <=> Succinate + NADH + H+ (R00713, EC 1.2.1.16). Catalysed by succinate-semialdehyde dehydrogenase / glutarate-semialdehyde dehydrogenase: INR76_07435, INR76_10425.
  Succinate semialdehyde => Succinate. Succinate semialdehyde + NADP+ + H2O <=> Succinate + NADPH + H+ (R00714, EC 1.2.1.16, 1.2.1.79). Catalysed by succinate-semialdehyde dehydrogenase / glutarate-semialdehyde dehydrogenase: INR76_07435, INR76_10425.
  Acetoacetate <=> Acetoacetyl-CoA. Succinyl-CoA + Acetoacetate <=> Succinate + Acetoacetyl-CoA (R00410, EC 2.8.3.5). Catalysed by 3-oxoacid CoA-transferase subunit A: INR76_03735; 3-oxoacid CoA-transferase subunit B: INR76_03740.
  Succinate <=> Fumarate. Quinone + Succinate <=> Hydroquinone + Fumarate (R02164, EC 1.3.5.1). Catalysed by succinate dehydrogenase flavoprotein subunit: INR76_03215; succinate dehydrogenase iron-sulfur subunit: INR76_03210; succinate dehydrogenase cytochrome b subunit: INR76_03220.
  Crotonoyl-CoA <=> (S)-3-Hydroxybutanoyl-CoA. (S)-3-Hydroxybutanoyl-CoA <=> Crotonoyl-CoA + H2O (R03026, EC 4.2.1.150). Catalysed by short-chain-enoyl-CoA hydratase: INR76_03560.
  (S)-3-Hydroxybutanoyl-CoA <=> Acetoacetyl-CoA. (S)-3-Hydroxybutanoyl-CoA + NAD+ <=> Acetoacetyl-CoA + NADH + H+ (R01975, EC 1.1.1.35). Catalysed by 3-hydroxyacyl-CoA dehydrogenase: INR76_09250.
  (S)-3-Hydroxybutanoyl-CoA <=> Acetoacetyl-CoA. (S)-3-Hydroxybutanoyl-CoA + NADP+ <=> Acetoacetyl-CoA + NADPH + H+ (R01976, EC 1.1.1.157). Catalysed by 3-hydroxybutyryl-CoA dehydrogenase: INR76_06680, INR76_13765.
